# Ribosome - Pyrococcus sp. ST04
KEGG pathway pys03010
Organism: Pyrococcus sp. ST04 (Prokaryotes > Archaea > Methanobacteriota > Pyrococcus)
Derived from the reference map by orthology, which does not show that the pathway is active here.
Class: Genetic Information Processing > Translation

Genes:
Py04_0039: RPL37A, large subunit ribosomal protein L37Ae [K02921]
Py04_0056: rpl12, large subunit ribosomal protein L12 [K02869]
Py04_0057: rplJ, large subunit ribosomal protein L10 [K02864]
Py04_0058: rplA, large subunit ribosomal protein L1 [K02863]
Py04_0059: rplK, large subunit ribosomal protein L11 [K02867]
Py04_0130: rpsO, small subunit ribosomal protein S15 [K02956]
Py04_0133: RPS3A, small subunit ribosomal protein S3Ae [K02984]
Py04_0373: RPL44, large subunit ribosomal protein L44e [K02929]
Py04_0374: RPS27, small subunit ribosomal protein S27e [K02978]
Py04_0403: RPS27A, small subunit ribosomal protein S27Ae [K02977]
Py04_0404: RPS24, small subunit ribosomal protein S24e [K02974]
Py04_0569: rplX, large subunit ribosomal protein LX [K02944]
Py04_0571: RPL31, large subunit ribosomal protein L31e [K02910]
Py04_0572: RPL39, large subunit ribosomal protein L39e [K02924]
Py04_0670: RPS6, small subunit ribosomal protein S6e [K02991]
Py04_0878: RPL15, large subunit ribosomal protein L15e [K02877]
Py04_0952: RPL21, large subunit ribosomal protein L21e [K02889]
Py04_1031: RPS8, small subunit ribosomal protein S8e [K02995]
Py04_1121: RPL10, large subunit ribosomal protein L10e [K02866]
Py04_1191: RPL14, large subunit ribosomal protein L14e [K02875]
Py04_1193: RPL34, large subunit ribosomal protein L34e [K02915]
Py04_1258: RPS19, small subunit ribosomal protein S19e [K02966]
Py04_1266: RPS17, small subunit ribosomal protein S17e [K02962]
Py04_1278: RPL40, large subunit ribosomal protein L40e [K02927]
Py04_1375: rpsJ, small subunit ribosomal protein S10 [K02946]
Py04_1381: RPL24, large subunit ribosomal protein L24e [K02896]
Py04_1382: RPS28, small subunit ribosomal protein S28e [K02979]
Py04_1383: RPL7A, large subunit ribosomal protein L7Ae [K02936]
Py04_1411: RPL37, large subunit ribosomal protein L37e [K02922]
Py04_1434: rpsG, small subunit ribosomal protein S7 [K02992]
Py04_1435: rpsL, small subunit ribosomal protein S12 [K02950]
Py04_1437: RPL30, large subunit ribosomal protein L30e [K02908]
Py04_1521: rpsB, small subunit ribosomal protein S2 [K02967]
Py04_1525: rpsI, small subunit ribosomal protein S9 [K02996]
Py04_1526: rplM, large subunit ribosomal protein L13 [K02871]
Py04_1527: RPL18, large subunit ribosomal protein L18e [K02883]
Py04_1529: rpsK, small subunit ribosomal protein S11 [K02948]
Py04_1530: rpsD, small subunit ribosomal protein S4 [K02986]
Py04_1531: rpsM, small subunit ribosomal protein S13 [K02952]
Py04_1684: rplO, large subunit ribosomal protein L15 [K02876]
Py04_1685: rpmD, large subunit ribosomal protein L30 [K02907]
Py04_1686: rpsE, small subunit ribosomal protein S5 [K02988]
Py04_1687: rplR, large subunit ribosomal protein L18 [K02881]
Py04_1688: RPL19, large subunit ribosomal protein L19e [K02885]
Py04_1689: RPL32, large subunit ribosomal protein L32e [K02912]
Py04_1690: rplF, large subunit ribosomal protein L6 [K02933]
Py04_1691: rpsH, small subunit ribosomal protein S8 [K02994]
Py04_1692: rpsN, small subunit ribosomal protein S14 [K02954]
Py04_1693: rplE, large subunit ribosomal protein L5 [K02931]
Py04_1694: RPS4, small subunit ribosomal protein S4e [K02987]
Py04_1695: rplX, large subunit ribosomal protein L24 [K02895]
Py04_1696: rplN, large subunit ribosomal protein L14 [K02874]
Py04_1697: rpsQ, small subunit ribosomal protein S17 [K02961]
Py04_1700: rpmC, large subunit ribosomal protein L29 [K02904]
Py04_1701: rpsC, small subunit ribosomal protein S3 [K02982]
Py04_1702: rplV, large subunit ribosomal protein L22 [K02890]
Py04_1703: rpsS, small subunit ribosomal protein S19 [K02965]
Py04_1704: rplB, large subunit ribosomal protein L2 [K02886]
Py04_1705: rplW, large subunit ribosomal protein L23 [K02892]
Py04_1706: RPL4, large subunit ribosomal protein L4e [K02930]
Py04_1707: rplC, large subunit ribosomal protein L3 [K02906]
Py04_1760: RPL35A, large subunit ribosomal protein L35Ae [K02917]
Py04_r0001: 16S ribosomal RNA [K01977]
Py04_r0002: 23S ribosomal RNA [K01980]
Py04_r0003: 5S ribosomal RNA [K01985]
Py04_r0004: 5S ribosomal RNA [K01985]
